Citrate cycle (TCA cycle) in Lachancea thermotolerans
Subsystem of Lachancea_thermotolerans (Yeast-Species-GEMs, models), a genome-scale metabolic model of Lachancea thermotolerans. It holds 31 reactions and 33 genes.

reaction | equation | compartment | EC | gene rule | PMID
citrate to cis-aconitate(3-), cytoplasmic | citrate <-> cis-aconitate + H2O | cytoplasm | 4.2.1.3 | ACO1 [YLR304C] | -
cis-aconitate(3-) to isocitrate | cis-aconitate + H2O <-> isocitrate | cytoplasm | 4.2.1.3 | ACO1 [YLR304C] | -
isocitrate dehydrogenase (NADP) | isocitrate + NADP(+) <-> 2-oxoglutarate + carbon dioxide + NADPH | cytoplasm | 1.1.1.42 | IDP2 [YLR174W] | -
fumarase, cytoplasmic | fumarate + H2O <-> (S)-malate | cytoplasm | 4.2.1.2 | FUM1 [C5DER4_LACTC] | -
malate dehydrogenase, cytoplasmic | (S)-malate + NAD <-> H+ + NADH + oxaloacetate | cytoplasm | 1.1.1.37 | MDH2 [C5DJS9_LACTC] | -
phosphoenolpyruvate carboxykinase | ATP + oxaloacetate -> ADP + carbon dioxide + phosphoenolpyruvate | cytoplasm | 4.1.1.49 | PCK1 [C5DH29_LACTC] | -
glycine cleavage system | L-glycine + NAD + THF -> 5,10-methylenetetrahydrofolate + ammonium + carbon dioxide + NADH | mitochondrion | 1.4.4.2, 1.8.1.4, 2.1.2.10 | GCV3 [C5DFY8_LACTC] and GCV1 [C5DEC3_LACTC] and LPD1 [C5DBI9_LACTC] and GCV2 [C5E278_LACTC] | -
isocitrate dehydrogenase (NADP+), peroxisomal | isocitrate + NADP(+) -> 2-oxoglutarate + carbon dioxide + NADPH | peroxisome | 1.1.1.42 | IDP3 [YNL009W] | -
itaconate-CoA ligase (ADP-forming) | ATP + coenzyme A + itaconate <-> ADP + itaconyl-CoA + phosphate | mitochondrion | 6.2.1.5 | LSC2 [C5E1Z5_LACTC] and LSC1 [C5DLP8_LACTC] | -
malate dehydrogenase, peroxisomal | (S)-malate + NAD <-> H+ + NADH + oxaloacetate | peroxisome | 1.1.1.37 | MDH3 [C5DI45_LACTC] | -
citrate synthase, peroxisomal | acetyl-CoA + H2O + oxaloacetate -> citrate + coenzyme A + H+ | peroxisome | 2.3.3.16 | CIT2 [YCR005C] | -
pyruvate carboxylase | ATP + bicarbonate + pyruvate -> ADP + H+ + oxaloacetate + phosphate | cytoplasm | 6.4.1.1 | PYC2 [C5E2P3_LACTC] or PYC1 [YGL062W] | -
pyruvate dehydrogenase | coenzyme A + NAD + pyruvate -> acetyl-CoA + carbon dioxide + NADH | mitochondrion | 1.2.4.1, 1.8.1.4, 2.3.1.12 | PDB1 [C5E2N9_LACTC] and PDA1 [C5DN45_LACTC] and LPD1 [C5DBI9_LACTC] and PDX1 [C5DCC4_LACTC] and LAT1 [C5DMH5_LACTC] | -
citrate synthase | acetyl-CoA + H2O + oxaloacetate -> citrate + coenzyme A + H+ | mitochondrion | 2.3.3.1 | CIT1 [C5E3E0_LACTC] | -
citrate to cis-aconitate(3-) | citrate <-> cis-aconitate + H2O | mitochondrion | 4.2.1.3 | ACO1 [YLR304C] | -
cis-aconitate(3-) to isocitrate | cis-aconitate + H2O <-> isocitrate | mitochondrion | 4.2.1.3 | ACO1 [YLR304C] | -
isocitrate dehydrogenase (NAD+) | isocitrate + NAD -> 2-oxoglutarate + carbon dioxide + NADH | mitochondrion | 1.1.1.41 | IDH1 [C5DMM8_LACTC] and IDH2 [C5DJB4_LACTC] | -
oxoglutarate dehydrogenase (lipoamide) | 2-oxoglutarate + H+ + lipoamide -> carbon dioxide + S(8)-succinyldihydrolipoamide | mitochondrion | 1.2.4.2, 1.8.1.4, 2.3.1.61 | KGD2 [C5DMW4_LACTC] and LPD1 [C5DBI9_LACTC] and KGD1 [C5DMI7_LACTC] | -
oxoglutarate dehydrogenase (dihydrolipoamide S-succinyltransferase) | coenzyme A + S(8)-succinyldihydrolipoamide -> dihydrolipoamide + succinyl-CoA | mitochondrion | 1.2.4.2, 1.8.1.4, 2.3.1.61 | KGD2 [C5DMW4_LACTC] and LPD1 [C5DBI9_LACTC] and KGD1 [C5DMI7_LACTC] | -
glycine-cleavage complex (lipoamide) | dihydrolipoamide + NAD -> H+ + lipoamide + NADH | mitochondrion | 1.2.4.2, 1.4.4.2, 1.8.1.4, 2.1.2.10, 2.3.1.61 | (GCV3 [C5DFY8_LACTC] and GCV1 [C5DEC3_LACTC] and LPD1 [C5DBI9_LACTC] and GCV2 [C5E278_LACTC]) or (KGD2 [C5DMW4_LACTC] and LPD1 [C5DBI9_LACTC] and KGD1 [C5DMI7_LACTC]) | -
glycine-cleavage complex (lipoamide) | H+ + L-glycine + lipoamide -> carbon dioxide + S(8)-aminomethyldihydrolipoamide | mitochondrion | 1.4.4.2, 1.8.1.4, 2.1.2.10 | GCV3 [C5DFY8_LACTC] and GCV1 [C5DEC3_LACTC] and LPD1 [C5DBI9_LACTC] and GCV2 [C5E278_LACTC] | -
glycine-cleavage system (lipoamide) | S(8)-aminomethyldihydrolipoamide + THF -> 5,10-methylenetetrahydrofolate + ammonium + dihydrolipoamide | mitochondrion | 1.4.4.2, 1.8.1.4, 2.1.2.10 | GCV3 [C5DFY8_LACTC] and GCV1 [C5DEC3_LACTC] and LPD1 [C5DBI9_LACTC] and GCV2 [C5E278_LACTC] | -
succinate-CoA ligase (ADP-forming) | ADP + phosphate + succinyl-CoA -> ATP + coenzyme A + succinate | mitochondrion | 6.2.1.5 | LSC2 [C5E1Z5_LACTC] and LSC1 [C5DLP8_LACTC] | -
succinate dehydrogenase (ubiquinone-6) | succinate + ubiquinone-6 <-> fumarate + ubiquinol-6 | mitochondrion | 1.3.5.1 | (SDH4 [C5DL04_LACTC] and YJL045W and SDH3 [C5DGD0_LACTC] and SDH2 [C5DHN3_LACTC]) or (SDH4 [C5DL04_LACTC] and SDH3 [C5DGD0_LACTC] and SDH1 [C5DMB5_LACTC] and SDH2 [C5DHN3_LACTC]) or (SHH4 [YLR164W] and YJL045W and SDH3 [C5DGD0_LACTC] and SDH2 [C5DHN3_LACTC]) | -
fumarase | fumarate + H2O <-> (S)-malate | mitochondrion | 4.2.1.2 | FUM1 [C5DER4_LACTC] | -
malate dehydrogenase | (S)-malate + NAD <-> H+ + NADH + oxaloacetate | mitochondrion | 1.1.1.37 | MDH1 [C5DDI2_LACTC] | -
isocitrate dehydrogenase | isocitrate + NADP(+) -> 2-oxoglutarate + carbon dioxide + NADPH | mitochondrion | 1.1.1.42 | IDP1 [C5E3B7_LACTC] | -
tetrahydrofolate aminomethyltransferase | 5,10-methenyl-THF + H2O -> 5-formyltetrahydrofolic acid + H+ | mitochondrion | 1.4.4.2, 1.8.1.4, 2.1.2.10 | GCV3 [C5DFY8_LACTC] and GCV1 [C5DEC3_LACTC] and LPD1 [C5DBI9_LACTC] and GCV2 [C5E278_LACTC] | -
glycine-cleavage complex (lipoylprotein) | H+ + L-glycine + lipoylprotein -> carbon dioxide + S(8)-aminomethyldihydrolipoylprotein | mitochondrion | 1.4.4.2, 1.8.1.4, 2.1.2.10 | GCV3 [C5DFY8_LACTC] and GCV1 [C5DEC3_LACTC] and LPD1 [C5DBI9_LACTC] and GCV2 [C5E278_LACTC] | -
glycine-cleavage complex (lipoylprotein) | S(8)-aminomethyldihydrolipoylprotein + THF -> 5,10-methylenetetrahydrofolate + ammonium + dihydrolipoylprotein | mitochondrion | 1.4.4.2, 1.8.1.4, 2.1.2.10 | GCV3 [C5DFY8_LACTC] and GCV1 [C5DEC3_LACTC] and LPD1 [C5DBI9_LACTC] and GCV2 [C5E278_LACTC] | -
glycine-cleavage complex (lipoylprotein) | dihydrolipoylprotein + NAD -> H+ + lipoylprotein + NADH | mitochondrion | 1.4.4.2, 1.8.1.4, 2.1.2.10 | GCV3 [C5DFY8_LACTC] and GCV1 [C5DEC3_LACTC] and LPD1 [C5DBI9_LACTC] and GCV2 [C5E278_LACTC] | -